Organism: Epilithonimonas hominis. Proteins placed by automatic annotation (unreviewed entries).

Sub-pathway: pyridoxine 5'-phosphate from D-erythrose 4-phosphate
Step 3 of 5: phosphoserine transaminase (EC 2.6.1.52). Genes: serC (SAMN05421793_11073, A0A1H6J5S3)
  4-(phosphooxy)-L-threonine + 2-oxoglutarate = (R)-3-hydroxy-2-oxo-4-phosphooxybutanoate + L-glutamate [RHEA:16573]
  O-phospho-L-serine + 2-oxoglutarate = 3-phosphooxypyruvate + L-glutamate [RHEA:14329]
Step 5 of 5: pyridoxine 5'-phosphate synthase (EC 2.6.99.2). Genes: pdxJ (SAMN05421793_1025, A0A1H6HR76)
  3-amino-2-oxopropyl phosphate + 1-deoxy-D-xylulose 5-phosphate = pyridoxine 5'-phosphate + phosphate + 2 H2O + H(+) [RHEA:15265]

Pathway: pyridoxine 5'-phosphate biosynthesis (cofactor biosynthesis) in Epilithonimonas hominis.
